Jcr4S04046.10 targets (part 1 of 5)
Jatropha curcas, PlantRegMap

Method: promoter scan with the factor's binding motif, no further support

Genes with the motif in their promoter (9441):
Jcr4S19778.10, Jcr4S01496.20, Jcr4S28557.10, Jcr4S00167.70, Jcr4S00053.30, Jcr4S00982.90, Jcr4S00160.20, Jcr4S13128.10, Jcr4S03084.30, Jcr4S03518.20, Jcr4S25391.10, Jcr4S00552.190, Jcr4S02375.10, Jcr4S08368.10, Jcr4S03882.50, Jcr4S00299.50, Jcr4S02165.40, Jcr4S08503.20, Jcr4S00934.50, Jcr4S09311.20, Jcr4S01508.40, Jcr4S00126.10, Jcr4S02759.50, Jcr4S07802.10, Jcr4S00049.180,
Jcr4S13356.20, Jcr4S20869.10, Jcr4S01334.60, Jcr4S13668.10, Jcr4S02191.20, Jcr4S00478.50, Jcr4S04434.30, Jcr4S24491.10, Jcr4S01179.40, Jcr4S11015.40, Jcr4S00467.10, Jcr4S07442.10, Jcr4S07794.10, Jcr4S00217.80, Jcr4S27795.10, Jcr4S16109.20, Jcr4S00616.50, Jcr4S26118.10, Jcr4S01146.50, Jcr4S10141.10, Jcr4S02589.10, Jcr4S09388.30, Jcr4S00622.120, Jcr4S00304.10, Jcr4S27032.20,
Jcr4S08703.30, Jcr4S05589.10, Jcr4S06729.10, Jcr4S03455.10, Jcr4S01746.20, Jcr4S02123.20, Jcr4U32925.10, Jcr4S09929.10, Jcr4S01991.70, Jcr4U28979.10, Jcr4S15291.20, Jcr4S03927.10, Jcr4S04732.30, Jcr4S00113.40, Jcr4S00131.20, Jcr4S00691.40, Jcr4S26385.10, Jcr4S00242.10, Jcr4S00326.80, Jcr4S11067.40, Jcr4S14146.30, Jcr4S00177.60, Jcr4S08210.20, Jcr4S02791.60, Jcr4S08295.20,
Jcr4S13409.20, Jcr4S02632.10, Jcr4S20991.20, Jcr4S09821.20, Jcr4S26809.30, Jcr4S07815.20, Jcr4S13407.30, Jcr4S10987.20, Jcr4S07263.20, Jcr4S19208.30, Jcr4S00184.180, Jcr4S02530.20, Jcr4S26479.10, Jcr4S06897.30, Jcr4S00210.50, Jcr4S09108.20, Jcr4S00004.300, Jcr4U31002.20, Jcr4S03762.60, Jcr4S04796.50, Jcr4S06325.10, Jcr4S00617.160, Jcr4S09785.30, Jcr4U31755.10, Jcr4S06161.10,
Jcr4S10497.20, Jcr4S02584.20, Jcr4S19689.10, Jcr4S05731.10, Jcr4S12639.10, Jcr4S02262.10, Jcr4S01269.40, Jcr4S27082.30, Jcr4S00098.140, Jcr4S00841.40, Jcr4S03057.30, Jcr4S05626.20, Jcr4S00320.20, Jcr4S00711.50, Jcr4U29232.10, Jcr4S00683.20, Jcr4S00736.90, Jcr4S00882.30, Jcr4S00122.30, Jcr4S05352.10, Jcr4S02463.70, Jcr4S03044.80, Jcr4S20991.10, Jcr4S12731.20, Jcr4S04706.30,
Jcr4S08928.10, Jcr4S26810.20, Jcr4U35790.10, Jcr4U29904.20, Jcr4S20344.10, Jcr4S09338.40, Jcr4S00136.40, Jcr4S00869.40, Jcr4S00149.10, Jcr4S09304.10, Jcr4S00093.70, Jcr4S01997.60, Jcr4S02595.10, Jcr4S13590.30, Jcr4S01114.80, Jcr4S00125.150, Jcr4S00005.290, Jcr4S00075.160, Jcr4S04469.50, Jcr4S13645.30, Jcr4S04325.10, Jcr4S18466.10, Jcr4S04773.40, Jcr4S05351.60, Jcr4S01606.30,
Jcr4S09790.20, Jcr4S10565.20, Jcr4S28583.20, Jcr4S18696.10, Jcr4S06852.20, Jcr4S00448.20, Jcr4S00215.140, Jcr4S02300.60, Jcr4S10494.10, Jcr4S25671.20, Jcr4S26780.20, Jcr4S24960.10, Jcr4S21089.10, Jcr4S00058.70, Jcr4S21099.10, Jcr4S06071.20, Jcr4S00075.20, Jcr4S10650.20, Jcr4S21299.20, Jcr4S04932.30, Jcr4S00541.30, Jcr4S02464.20, Jcr4S25232.10, Jcr4S08653.10, Jcr4S01700.20,
Jcr4S12906.20, Jcr4S00584.80, Jcr4S00213.10, Jcr4S27032.30, Jcr4S17233.10, Jcr4U36607.10, Jcr4S01941.10, Jcr4S25984.10, Jcr4S02533.80, Jcr4S02119.40, Jcr4S04687.30, Jcr4S00962.50, Jcr4S16332.10, Jcr4S01181.30, Jcr4S20818.20, Jcr4S00084.90, Jcr4S02293.10, Jcr4S01385.60, Jcr4S00138.50, Jcr4S08320.10, Jcr4S13096.10, Jcr4S11913.10, Jcr4S09366.10, Jcr4S13876.10, Jcr4S25975.10,
Jcr4S15844.10, Jcr4S14849.10, Jcr4S06766.20, Jcr4S04220.10, Jcr4S02656.30, Jcr4S01147.10, Jcr4S01780.20, Jcr4S10699.20, Jcr4S09015.10, Jcr4S00503.20, Jcr4S06472.10, Jcr4S00047.150, Jcr4S06062.20, Jcr4S02411.20, Jcr4S08863.20, Jcr4S02545.70, Jcr4S00117.160, Jcr4S04427.30, Jcr4S00388.70, Jcr4S19828.10, Jcr4S16770.10, Jcr4S00720.40, Jcr4S27036.10, Jcr4S04245.20, Jcr4S03747.20,
Jcr4S09925.40, Jcr4S00022.60, Jcr4S28343.10, Jcr4S00253.90, Jcr4S20064.20, Jcr4S04502.10, Jcr4S00365.60, Jcr4S01735.10, Jcr4S00049.160, Jcr4S00340.110, Jcr4S00105.120, Jcr4S12390.10, Jcr4S00115.80, Jcr4S02984.20, Jcr4S02407.10, Jcr4S24446.20, Jcr4S01529.30, Jcr4S01756.70, Jcr4S19863.10, Jcr4S03822.40, Jcr4S12906.10, Jcr4S00063.90, Jcr4S08220.20, Jcr4S24953.10, Jcr4S00392.40,
Jcr4S05844.20, Jcr4S06328.20, Jcr4S06428.10, Jcr4S04842.20, Jcr4U28964.10, Jcr4S13149.20, Jcr4S03164.20, Jcr4S00459.40, Jcr4S05255.50, Jcr4S03573.30, Jcr4S17515.10, Jcr4S02080.10, Jcr4S17003.20, Jcr4S20015.20, Jcr4S01609.40, Jcr4U29400.20, Jcr4S05024.40, Jcr4S03708.20, Jcr4S09185.10, Jcr4S06433.20, Jcr4S00618.70, Jcr4S00219.60, Jcr4S05439.30, Jcr4S04565.30, Jcr4S00924.70,
Jcr4S06277.20, Jcr4S04620.30, Jcr4S08266.10, Jcr4S10755.10, Jcr4S04014.70, Jcr4S09539.30, Jcr4S13723.10, Jcr4S00125.140, Jcr4S15907.30, Jcr4S03688.10, Jcr4S04750.40, Jcr4S11354.20, Jcr4S23581.10, Jcr4S12942.20, Jcr4S17041.10, Jcr4U31714.20, Jcr4S18581.10, Jcr4S03684.30, Jcr4S02395.20, Jcr4S06918.20, Jcr4S02605.30, Jcr4S01673.40, Jcr4S03088.20, Jcr4S04864.40, Jcr4S02338.60,
Jcr4S11151.10, Jcr4S12559.30, Jcr4S03463.30, Jcr4S02287.50, Jcr4S01671.40, Jcr4S13288.10, Jcr4U31358.20, Jcr4S04993.10, Jcr4S11510.10, Jcr4S01510.80, Jcr4S04242.10, Jcr4S03173.50, Jcr4S00856.40, Jcr4S02318.10, Jcr4S00504.50, Jcr4U29429.10, Jcr4S00003.380, Jcr4S04115.120, Jcr4S01760.10, Jcr4S09593.50, Jcr4S02480.20, Jcr4S02643.10, Jcr4S06109.20, Jcr4S15225.30, Jcr4S03200.10,
Jcr4S21240.10, Jcr4S00090.110, Jcr4S20454.10, Jcr4S08296.10, Jcr4S00149.20, Jcr4S16712.40, Jcr4S21312.20, Jcr4S06692.10, Jcr4S03779.40, Jcr4S16249.20, Jcr4S04194.10, Jcr4S00951.50, Jcr4S10931.10, Jcr4S07136.20, Jcr4U31697.10, Jcr4S04323.20, Jcr4S00118.80, Jcr4S02322.30, Jcr4S00345.80, Jcr4S08509.20, Jcr4S04393.40, Jcr4S05297.30, Jcr4S04640.10, Jcr4S00190.50, Jcr4S04611.40,
Jcr4S00540.10, Jcr4S03624.10, Jcr4S25213.10, Jcr4S02117.20, Jcr4S02234.20, Jcr4S09587.10, Jcr4S00340.10, Jcr4S16791.20, Jcr4S02336.20, Jcr4S21308.20, Jcr4S00828.70, Jcr4S03000.70, Jcr4S09055.10, Jcr4S28645.10, Jcr4S01023.10, Jcr4S04740.30, Jcr4S05457.20, Jcr4S13439.20, Jcr4S00053.290, Jcr4S04213.40, Jcr4S07990.10, Jcr4S03438.30, Jcr4S03278.20, Jcr4S10925.20, Jcr4U34707.10,
Jcr4S26755.20, Jcr4S21462.10, Jcr4S00909.50, Jcr4S03897.10, Jcr4S07138.10, Jcr4S00518.20, Jcr4S13092.20, Jcr4S02051.40, Jcr4S08265.20, Jcr4S00866.20, Jcr4S00845.130, Jcr4S12999.20, Jcr4S01479.50, Jcr4S00156.30, Jcr4S07271.20, Jcr4S20051.10, Jcr4U29196.10, Jcr4S02150.30, Jcr4U29164.10, Jcr4S05255.10, Jcr4S15819.20, Jcr4S27728.10, Jcr4S02947.100, Jcr4S04625.40, Jcr4U29774.10,
Jcr4U31434.20, Jcr4S20853.10, Jcr4S28077.10, Jcr4S00995.70, Jcr4S15772.10, Jcr4S04067.20, Jcr4S06509.10, Jcr4S03761.20, Jcr4S05434.30, Jcr4S02949.10, Jcr4S16364.10, Jcr4S19248.10, Jcr4S00686.130, Jcr4S02985.110, Jcr4S01604.10, Jcr4S03806.20, Jcr4S03288.30, Jcr4S00033.150, Jcr4S07190.10, Jcr4S00167.140, Jcr4S16800.10, Jcr4S01553.50, Jcr4S00011.50, Jcr4S01848.20, Jcr4S02789.40,
Jcr4S10139.30, Jcr4S02031.20, Jcr4S08517.10, Jcr4S01196.100, Jcr4S03029.30, Jcr4S25378.10, Jcr4S03258.20, Jcr4S07494.70, Jcr4S04815.30, Jcr4U36897.10, Jcr4S05694.10, Jcr4S00587.20, Jcr4S01512.40, Jcr4S01391.20, Jcr4S01864.40, Jcr4U29035.20, Jcr4S09442.60, Jcr4S09194.10, Jcr4S00445.90, Jcr4S00351.90, Jcr4S07453.10, Jcr4S20609.10, Jcr4S02043.10, Jcr4S01614.80, Jcr4S04198.10,
Jcr4S00408.20, Jcr4S02490.40, Jcr4S04307.60, Jcr4S11998.10, Jcr4S05070.40, Jcr4S12266.10, Jcr4S04974.20, Jcr4S11446.10, Jcr4S00177.150, Jcr4S04484.20, Jcr4S13134.40, Jcr4S03044.10, Jcr4S27576.10, Jcr4S04515.10, Jcr4S03864.30, Jcr4S00294.90, Jcr4S02976.50, Jcr4U39082.10, Jcr4S01567.100, Jcr4S26573.20, Jcr4S00735.30, Jcr4S22017.20, Jcr4S00541.120, Jcr4S06311.40, Jcr4S00446.110,
Jcr4S10070.20, Jcr4U33308.10, Jcr4S01394.20, Jcr4U36595.10, Jcr4S06541.20, Jcr4S00406.20, Jcr4S15118.10, Jcr4U30950.10, Jcr4S03934.20, Jcr4U28912.20, Jcr4S16601.20, Jcr4S01229.10, Jcr4S05416.20, Jcr4S01530.20, Jcr4S20023.20, Jcr4S06410.10, Jcr4S02212.30, Jcr4S18081.10, Jcr4S02147.20, Jcr4S16696.10, Jcr4S01545.10, Jcr4S01363.20, Jcr4S00094.130, Jcr4S00168.110, Jcr4S06661.10,
Jcr4S00332.50, Jcr4S09927.10, Jcr4S00779.70, Jcr4S00552.60, Jcr4S21008.20, Jcr4S02125.60, Jcr4S00783.50, Jcr4S00432.80, Jcr4S09313.20, Jcr4S00132.190, Jcr4S02060.30, Jcr4S17048.10, Jcr4S03534.40, Jcr4S00591.90, Jcr4S02282.60, Jcr4S02918.30, Jcr4S16967.30, Jcr4S05004.10, Jcr4S01919.20, Jcr4S01151.40, Jcr4S25113.10, Jcr4S03449.40, Jcr4S00491.40, Jcr4S26194.10, Jcr4S00098.40,
Jcr4S03817.60, Jcr4S02057.40, Jcr4U30601.10, Jcr4S06460.50, Jcr4S10415.30, Jcr4S01597.40, Jcr4S00096.130, Jcr4S04670.20, Jcr4S00453.20, Jcr4S13004.10, Jcr4S07846.10, Jcr4S07910.10, Jcr4U29131.10, Jcr4S06291.20, Jcr4U30993.20, Jcr4S01673.10, Jcr4S03223.30, Jcr4S03495.20, Jcr4U35562.10, Jcr4S04674.30, Jcr4S11687.10, Jcr4S16042.20, Jcr4S01569.100, Jcr4S04970.40, Jcr4S00685.10,
Jcr4S00003.230, Jcr4S08083.10, Jcr4S01429.70, Jcr4S17738.10, Jcr4S00649.50, Jcr4S01415.40, Jcr4S01186.90, Jcr4S11067.30, Jcr4S06343.20, Jcr4S10573.10, Jcr4S08252.10, Jcr4S00732.70, Jcr4S19688.10, Jcr4S15918.10, Jcr4S19645.10, Jcr4S00218.130, Jcr4S02637.20, Jcr4S07949.30, Jcr4S05131.30, Jcr4S01362.30, Jcr4S09416.60, Jcr4S10885.10, Jcr4S00458.10, Jcr4S00125.80, Jcr4S08015.10,
Jcr4S09833.30, Jcr4S00848.80, Jcr4S01317.60, Jcr4U30754.10, Jcr4S00568.30, Jcr4S00817.30, Jcr4S01764.50, Jcr4S00939.20, Jcr4S10160.10, Jcr4S11964.10, Jcr4S17869.10, Jcr4S12489.10, Jcr4S03065.20, Jcr4S17742.10, Jcr4S04260.20, Jcr4S00856.90, Jcr4S03299.10, Jcr4S04263.100, Jcr4S00445.70, Jcr4S03532.10, Jcr4U30972.10, Jcr4S04809.10, Jcr4S14562.10, Jcr4U31038.20, Jcr4S26981.10,
Jcr4S26135.10, Jcr4S06812.10, Jcr4S03004.10, Jcr4S02289.20, Jcr4S03967.10, Jcr4S00269.90, Jcr4S02422.10, Jcr4S13357.10, Jcr4S00249.90, Jcr4S05144.20, Jcr4S04449.20, Jcr4S11278.10, Jcr4S02582.40, Jcr4S26072.10, Jcr4S16131.20, Jcr4S06593.10, Jcr4U29221.20, Jcr4S00066.90, Jcr4S07148.10, Jcr4S04917.40, Jcr4S01006.10, Jcr4S01134.50, Jcr4S00384.90, Jcr4S20271.20, Jcr4S25223.10,
Jcr4S03258.30, Jcr4S04277.20, Jcr4S16974.10, Jcr4S05456.20, Jcr4S00071.20, Jcr4S19622.10, Jcr4S13555.10, Jcr4S06616.20, Jcr4S05017.10, Jcr4S01359.10, Jcr4S06912.10, Jcr4S21353.10, Jcr4S08265.30, Jcr4S05150.10, Jcr4S00255.20, Jcr4S05251.10, Jcr4S10696.20, Jcr4S26819.20, Jcr4S08663.10, Jcr4S04428.10, Jcr4S02915.60, Jcr4S11945.10, Jcr4S05992.20, Jcr4S01030.10, Jcr4S00259.120,
Jcr4S09244.10, Jcr4U29824.10, Jcr4U35587.10, Jcr4S21548.20, Jcr4S06898.60, Jcr4S16055.40, Jcr4S01705.10, Jcr4S00053.260, Jcr4S06372.30, Jcr4S05601.10, Jcr4S27925.20, Jcr4S00937.100, Jcr4S12438.10, Jcr4S04587.40, Jcr4S08824.30, Jcr4S14086.10, Jcr4S00108.50, Jcr4S06394.10, Jcr4S05495.10, Jcr4S16058.10, Jcr4S02696.60, Jcr4S25696.20, Jcr4S26905.20, Jcr4S00037.240, Jcr4S05589.30,
Jcr4S27558.10, Jcr4S21549.10, Jcr4S03956.10, Jcr4S06502.50, Jcr4S02326.60, Jcr4S00784.100, Jcr4S02940.10, Jcr4S04077.30, Jcr4S03418.30, Jcr4S00056.90, Jcr4S06140.30, Jcr4S00105.210, Jcr4S20531.30, Jcr4S00982.70, Jcr4S00160.130, Jcr4S08531.10, Jcr4S00736.140, Jcr4S20892.10, Jcr4S06155.20, Jcr4S06022.10, Jcr4U28992.10, Jcr4S08099.10, Jcr4S00213.130, Jcr4S00435.130, Jcr4S12670.10,
Jcr4S08267.30, Jcr4S00083.20, Jcr4S10074.10, Jcr4S01884.60, Jcr4S00640.10, Jcr4U32752.10, Jcr4S00300.60, Jcr4U29322.10, Jcr4S04065.20, Jcr4S07877.30, Jcr4U29028.30, Jcr4S20150.20, Jcr4S25317.10, Jcr4S02817.30, Jcr4S05797.20, Jcr4S00736.120, Jcr4S01627.40, Jcr4S00824.20, Jcr4S13853.10, Jcr4S00020.50, Jcr4S02567.20, Jcr4S05584.50, Jcr4S05402.20, Jcr4S12978.30, Jcr4S00027.80,
Jcr4S00290.50, Jcr4S00363.110, Jcr4S16118.30, Jcr4U30541.10, Jcr4S01357.50, Jcr4S21507.20, Jcr4S00013.90, Jcr4S10290.20, Jcr4S10567.10, Jcr4S25022.10, Jcr4S02008.20, Jcr4S28389.20, Jcr4U32769.10, Jcr4S00348.40, Jcr4S05546.20, Jcr4S20288.20, Jcr4S00102.40, Jcr4S08670.20, Jcr4S01562.10, Jcr4S09362.10, Jcr4S01815.10, Jcr4S00026.20, Jcr4S20357.10, Jcr4S02805.50, Jcr4S03616.10,
Jcr4S07887.50, Jcr4S00776.20, Jcr4S00599.40, Jcr4S04955.30, Jcr4S04748.10, Jcr4S13403.30, Jcr4S01527.30, Jcr4S02742.40, Jcr4S20003.20, Jcr4S00202.140, Jcr4S01501.30, Jcr4S04079.30, Jcr4S09630.40, Jcr4S11907.10, Jcr4S04284.10, Jcr4S00365.30, Jcr4S10708.10, Jcr4S06321.30, Jcr4S16954.10, Jcr4U30192.10, Jcr4S00008.380, Jcr4S02649.10, Jcr4S00060.90, Jcr4S00132.200, Jcr4S02388.20,
Jcr4S00412.70, Jcr4S00703.40, Jcr4S19654.10, Jcr4S00177.190, Jcr4S00094.70, Jcr4S01246.10, Jcr4S12048.10, Jcr4S00005.190, Jcr4S16439.10, Jcr4S00848.30, Jcr4S00514.70, Jcr4S25416.20, Jcr4S01234.20, Jcr4S00605.60, Jcr4S21554.10, Jcr4U32216.10, Jcr4S10991.20, Jcr4S00206.70, Jcr4S00326.50, Jcr4S07432.10, Jcr4S00022.30, Jcr4S01915.60, Jcr4S27736.10, Jcr4S03455.30, Jcr4S00230.80,
Jcr4S04509.10, Jcr4S05803.10, Jcr4S27062.20, Jcr4S12800.10, Jcr4S13112.30, Jcr4S04821.10, Jcr4S00039.110, Jcr4S00098.50, Jcr4S00781.10, Jcr4S26228.10, Jcr4S00213.110, Jcr4U29412.10, Jcr4S06138.40, Jcr4S01153.30, Jcr4S16810.30, Jcr4S20295.10, Jcr4S09584.20, Jcr4S03612.10, Jcr4S11702.30, Jcr4S00087.90, Jcr4S00502.40, Jcr4S01105.30, Jcr4S00240.170, Jcr4S03929.20, Jcr4S01060.10,
Jcr4S03453.40, Jcr4S09735.20, Jcr4S02849.70, Jcr4S00706.40, Jcr4S03340.10, Jcr4S00684.20, Jcr4S00080.140, Jcr4S01148.10, Jcr4S01862.40, Jcr4S05426.30, Jcr4S05147.20, Jcr4S06308.20, Jcr4S09074.10, Jcr4S02650.50, Jcr4S17841.20, Jcr4S15111.10, Jcr4S02476.60, Jcr4S28298.20, Jcr4S26164.30, Jcr4S01590.60, Jcr4S08703.10, Jcr4S27937.10, Jcr4S00136.70, Jcr4S19463.10, Jcr4S01762.30,
Jcr4S18496.10, Jcr4S07726.60, Jcr4S04097.60, Jcr4S00922.70, Jcr4S00664.20, Jcr4S00624.10, Jcr4S02344.10, Jcr4S06069.30, Jcr4S19550.10, Jcr4S02245.30, Jcr4S00003.450, Jcr4S04354.70, Jcr4S21622.10, Jcr4U31109.30, Jcr4S03692.60, Jcr4U34143.20, Jcr4S00788.100, Jcr4S01767.10, Jcr4S20509.20, Jcr4S06289.10, Jcr4S28245.20, Jcr4S00148.50, Jcr4S06887.10, Jcr4S18765.10, Jcr4S13063.20,
Jcr4S11551.40, Jcr4S09718.10, Jcr4S27197.10, Jcr4S01747.30, Jcr4S02306.40, Jcr4S24142.10, Jcr4S01347.40, Jcr4S00458.80, Jcr4S08412.10, Jcr4S00025.270, Jcr4S01996.70, Jcr4S28359.30, Jcr4S23079.20, Jcr4S25050.10, Jcr4S21535.20, Jcr4S13567.30, Jcr4S03220.30, Jcr4S20253.20, Jcr4S04917.10, Jcr4S20175.30, Jcr4S06106.10, Jcr4S20286.30, Jcr4S02910.30, Jcr4S00071.130, Jcr4S01174.50,
Jcr4S16178.20, Jcr4S01598.40, Jcr4S17311.10, Jcr4S00097.110, Jcr4S00003.180, Jcr4S19727.10, Jcr4S08604.10, Jcr4S15632.10, Jcr4S03783.80, Jcr4S28663.10, Jcr4S00446.90, Jcr4S11509.30, Jcr4U31005.10, Jcr4S03289.30, Jcr4S05451.10, Jcr4S00152.90, Jcr4S03892.30, Jcr4S00576.130, Jcr4S20167.50, Jcr4S00217.70, Jcr4S25426.10, Jcr4S26791.10, Jcr4S14196.10, Jcr4S06568.20, Jcr4S00153.80,
Jcr4S00097.30, Jcr4S02940.40, Jcr4S03954.10, Jcr4S00265.20, Jcr4S07937.20, Jcr4S25557.10, Jcr4S26227.10, Jcr4U29307.10, Jcr4S03432.40, Jcr4S00583.20, Jcr4S16726.30, Jcr4S06074.10, Jcr4S23324.10, Jcr4S15880.20, Jcr4S14719.10, Jcr4S01834.40, Jcr4S25636.10, Jcr4S00851.70, Jcr4S13189.70, Jcr4S28058.10, Jcr4S00524.40, Jcr4S02540.60, Jcr4U29067.10, Jcr4U29912.10, Jcr4S03106.30,
Jcr4S06690.20, Jcr4S04354.30, Jcr4S02432.20, Jcr4S00344.30, Jcr4S04185.40, Jcr4S09730.30, Jcr4S01948.40, Jcr4S03114.30, Jcr4S15906.30, Jcr4S00994.20, Jcr4S00356.150, Jcr4S00082.80, Jcr4S05897.20, Jcr4S01167.40, Jcr4S18417.10, Jcr4S02321.30, Jcr4S03776.60, Jcr4S25694.40, Jcr4S20056.20, Jcr4S06863.40, Jcr4S04190.10, Jcr4S00538.50, Jcr4S04089.10, Jcr4S03461.20, Jcr4S00077.110,
Jcr4S00282.40, Jcr4S20317.10, Jcr4S08268.20, Jcr4S08558.10, Jcr4S26918.20, Jcr4U32157.10, Jcr4S02433.80, Jcr4S06069.10, Jcr4S01828.30, Jcr4S10661.10, Jcr4S01746.30, Jcr4S19144.10, Jcr4S05866.20, Jcr4S03923.20, Jcr4S11276.40, Jcr4S00238.50, Jcr4S20288.30, Jcr4S11683.20, Jcr4S04925.30, Jcr4S02956.30, Jcr4S04216.30, Jcr4S09487.40, Jcr4S26715.10, Jcr4S07175.10, Jcr4S26864.40,
Jcr4S00642.50, Jcr4S02636.10, Jcr4S10941.10, Jcr4S01118.20, Jcr4S04675.50, Jcr4S16111.10, Jcr4S15596.30, Jcr4S00030.150, Jcr4S07886.30, Jcr4S12364.10, Jcr4S00955.10, Jcr4S10169.10, Jcr4S03624.20, Jcr4S02079.20, Jcr4S13170.30, Jcr4S27586.10, Jcr4S12195.10, Jcr4S13247.10, Jcr4S00778.20, Jcr4S06532.10, Jcr4S19461.10, Jcr4S01620.30, Jcr4S02485.20, Jcr4S02784.10, Jcr4S03419.60,
Jcr4S00416.70, Jcr4S04342.30, Jcr4S01810.30, Jcr4S05442.50, Jcr4S00572.40, Jcr4S00348.120, Jcr4S20636.10, Jcr4S19159.10, Jcr4S09060.20, Jcr4S01576.10, Jcr4S10551.10, Jcr4S10948.10, Jcr4S04946.30, Jcr4S01237.100, Jcr4U35873.10, Jcr4S08883.10, Jcr4S01059.60, Jcr4S00233.60, Jcr4S26467.10, Jcr4S04367.30, Jcr4S10446.10, Jcr4S24119.20, Jcr4S06554.20, Jcr4S26651.10, Jcr4S11049.10,
Jcr4S13905.30, Jcr4S03293.20, Jcr4S00961.10, Jcr4S00260.30, Jcr4S08564.10, Jcr4S04382.20, Jcr4S25384.10, Jcr4S06646.10, Jcr4S01645.30, Jcr4S03041.20, Jcr4S26854.20, Jcr4S17064.10, Jcr4S03204.40, Jcr4S13009.30, Jcr4S03522.20, Jcr4S00230.50, Jcr4S27019.10, Jcr4S06130.30, Jcr4S00233.170, Jcr4S00294.60, Jcr4S00062.170, Jcr4S00030.310, Jcr4S10557.10, Jcr4S04265.10, Jcr4S00768.30,
Jcr4S00608.30, Jcr4S17109.10, Jcr4S03557.20, Jcr4S04655.30, Jcr4S00822.50, Jcr4S17116.10, Jcr4S00769.90, Jcr4S04048.10, Jcr4S01574.20, Jcr4S02464.40, Jcr4S01138.20, Jcr4S05672.20, Jcr4S00052.70, Jcr4S18407.10, Jcr4S20356.20, Jcr4S08468.30, Jcr4U31665.10, Jcr4S09348.10, Jcr4S00301.20, Jcr4S00514.90, Jcr4S03453.10, Jcr4S03576.60, Jcr4S04426.40, Jcr4S03903.20, Jcr4S07969.30,
Jcr4S20467.40, Jcr4U31463.10, Jcr4S00070.110, Jcr4U35266.10, Jcr4S16199.10, Jcr4S09122.10, Jcr4S16661.10, Jcr4S04795.20, Jcr4S09831.20, Jcr4S01870.60, Jcr4S02078.20, Jcr4S02798.10, Jcr4S00106.20, Jcr4S00215.130, Jcr4S02242.10, Jcr4S01664.70, Jcr4S00223.50, Jcr4S19733.10, Jcr4S00062.110, Jcr4S06363.10, Jcr4S00506.40, Jcr4S00433.40, Jcr4S06655.20, Jcr4S02646.10, Jcr4S02826.20,
Jcr4S00984.60, Jcr4S00004.170, Jcr4S02543.30, Jcr4S00307.110, Jcr4S04929.20, Jcr4S02024.100, Jcr4S04600.30, Jcr4S09954.10, Jcr4S03674.40, Jcr4S07574.10, Jcr4S06010.30, Jcr4S01177.20, Jcr4S13697.20, Jcr4S00724.20, Jcr4S00602.130, Jcr4S05854.40, Jcr4S06573.10, Jcr4S08384.10, Jcr4S03297.40, Jcr4S03993.20, Jcr4S11596.10, Jcr4S20242.30, Jcr4S10786.10, Jcr4S00139.190, Jcr4U28920.20,
Jcr4S00673.40, Jcr4S06277.30, Jcr4S01430.60, Jcr4S11875.10, Jcr4U32261.10, Jcr4S01667.40, Jcr4S00004.330, Jcr4S06811.10, Jcr4S19649.30, Jcr4S01614.40, Jcr4S02398.10, Jcr4S00151.30, Jcr4S26949.10, Jcr4U28946.20, Jcr4S00970.10, Jcr4S16626.20, Jcr4S09567.10, Jcr4S01730.30, Jcr4S05973.10, Jcr4S04488.50, Jcr4S00440.20, Jcr4S21616.10, Jcr4S00478.40, Jcr4S20641.70, Jcr4S01288.40,
Jcr4S20096.10, Jcr4S01588.30, Jcr4S12882.10, Jcr4S20175.20, Jcr4S02691.10, Jcr4S01202.110, Jcr4S03984.20, Jcr4S13256.10, Jcr4S07228.20, Jcr4S00549.20, Jcr4U34042.10, Jcr4S03164.30, Jcr4S20633.10, Jcr4S00295.120, Jcr4S04414.10, Jcr4S04739.40, Jcr4S02488.40, Jcr4S03802.10, Jcr4S02325.70, Jcr4S09765.20, Jcr4S10279.10, Jcr4S13576.10, Jcr4S14162.10, Jcr4S00111.10, Jcr4U28954.10,
Jcr4U31804.10, Jcr4S07807.10, Jcr4S02271.50, Jcr4S04779.40, Jcr4S01683.60, Jcr4S15372.10, Jcr4S02669.50, Jcr4S06921.30, Jcr4S28275.20, Jcr4S01728.20, Jcr4S07802.40, Jcr4U29923.10, Jcr4S00489.100, Jcr4S06355.10, Jcr4S00294.80, Jcr4S08471.20, Jcr4S00275.100, Jcr4S16169.10, Jcr4S02587.30, Jcr4S02909.20, Jcr4S04875.40, Jcr4S12873.20, Jcr4S13274.10, Jcr4S04564.20, Jcr4S00283.10,
Jcr4S19421.10, Jcr4S03706.30, Jcr4S15948.20, Jcr4S00071.70, Jcr4S04907.30, Jcr4S00025.80, Jcr4S09457.20, Jcr4S03248.20, Jcr4S04641.30, Jcr4S16009.20, Jcr4S00616.100, Jcr4S02347.30, Jcr4S18549.10, Jcr4S01962.30, Jcr4S11428.50, Jcr4S05803.20, Jcr4S00262.70, Jcr4S02951.30, Jcr4S07270.10, Jcr4S01087.50, Jcr4S19875.10, Jcr4S02012.10, Jcr4S03506.50, Jcr4S17041.20, Jcr4S15438.10,
Jcr4S25848.20, Jcr4S01602.20, Jcr4S07807.20, Jcr4S01166.70, Jcr4S09864.30, Jcr4S13850.30, Jcr4S00369.20, Jcr4U32264.10, Jcr4S15892.10, Jcr4S09277.20, Jcr4S03061.30, Jcr4S18925.10, Jcr4S08078.30, Jcr4S00514.130, Jcr4S00375.110, Jcr4S27537.10, Jcr4S02817.40, Jcr4S01045.110, Jcr4S08967.50, Jcr4S03574.10, Jcr4S00628.160, Jcr4S09347.20, Jcr4S10335.20, Jcr4S01156.30, Jcr4S13001.10,
Jcr4U32619.10, Jcr4S12360.10, Jcr4S00056.30, Jcr4S06929.10, Jcr4S00009.80, Jcr4S20858.20, Jcr4S25656.20, Jcr4S01433.10, Jcr4S03082.10, Jcr4S06479.10, Jcr4U30114.10, Jcr4S03078.10, Jcr4S06444.30, Jcr4S06934.30, Jcr4S25481.20, Jcr4S06972.40, Jcr4S13455.10, Jcr4S05424.10, Jcr4S01502.50, Jcr4S01169.60, Jcr4S06478.40, Jcr4S01227.50, Jcr4S15022.10, Jcr4U38620.10, Jcr4S00501.10,
Jcr4S02252.50, Jcr4S26150.10, Jcr4S02256.10, Jcr4S01040.10, Jcr4S19800.10, Jcr4S17038.10, Jcr4S21394.20, Jcr4S00128.150, Jcr4S00679.20, Jcr4S05564.30, Jcr4S00208.200, Jcr4S26374.10, Jcr4S26981.20, Jcr4S02156.10, Jcr4S01356.60, Jcr4S01974.10, Jcr4S01363.30, Jcr4U31587.10, Jcr4S00384.120, Jcr4S06985.10, Jcr4S00233.100, Jcr4S00072.50, Jcr4S07166.20, Jcr4S08463.10, Jcr4S00256.80,
Jcr4S05454.10, Jcr4S12402.70, Jcr4S01535.50, Jcr4S00378.50, Jcr4S02775.10, Jcr4S00169.90, Jcr4S00842.60, Jcr4S06348.40, Jcr4S04355.50, Jcr4S03221.40, Jcr4S02201.10, Jcr4S01234.10, Jcr4S27667.30, Jcr4S03342.80, Jcr4S12050.10, Jcr4S08374.20, Jcr4S00182.100, Jcr4U29046.40, Jcr4S00395.70, Jcr4S07169.30, Jcr4S01045.30, Jcr4S15305.10, Jcr4S08552.30, Jcr4S18332.10, Jcr4S06498.30,
Jcr4S03112.20, Jcr4S05641.20, Jcr4S06482.40, Jcr4S03666.20, Jcr4S02821.20, Jcr4S03008.10, Jcr4S03092.30, Jcr4S13282.10, Jcr4S14962.10, Jcr4S00575.90, Jcr4S00260.90, Jcr4S03655.40, Jcr4U31977.10, Jcr4S26995.10, Jcr4S00785.20, Jcr4S04791.10, Jcr4S08459.20, Jcr4S21514.30, Jcr4S06275.20, Jcr4S10512.10, Jcr4S00782.100, Jcr4S00135.170, Jcr4S02908.30, Jcr4S00805.110, Jcr4S18277.10,
Jcr4S05084.20, Jcr4S20825.20, Jcr4S04438.10, Jcr4S02329.40, Jcr4S01416.120, Jcr4S15354.20, Jcr4S07178.10, Jcr4S13146.20, Jcr4S04734.20, Jcr4S00037.70, Jcr4S16663.10, Jcr4S04927.40, Jcr4S07151.10, Jcr4S01726.20, Jcr4S09703.10, Jcr4S00795.80, Jcr4S00580.10, Jcr4S20435.20, Jcr4S04335.20, Jcr4U28860.40, Jcr4S09782.10, Jcr4S04540.50, Jcr4S02662.30, Jcr4S03288.70, Jcr4S09821.10,
Jcr4S09564.20, Jcr4S05962.10, Jcr4S05106.10, Jcr4S26967.10, Jcr4S05088.10, Jcr4S06959.40, Jcr4S01288.30, Jcr4S21527.20, Jcr4S00617.60, Jcr4S15075.10, Jcr4S00290.80, Jcr4S04886.10, Jcr4S07328.10, Jcr4S02502.30, Jcr4S01038.120, Jcr4S04684.20, Jcr4S02484.30, Jcr4S00135.10, Jcr4S18891.10, Jcr4U29432.20, Jcr4S00909.30, Jcr4S15564.10, Jcr4S01732.90, Jcr4S21443.20, Jcr4S00147.20,
Jcr4S21631.20, Jcr4S01798.10, Jcr4S20785.10, Jcr4S00146.20, Jcr4S05620.20, Jcr4S23760.10, Jcr4S16391.10, Jcr4S02927.10, Jcr4U31171.10, Jcr4S12958.40, Jcr4S07235.20, Jcr4S06895.10, Jcr4S01337.10, Jcr4S04467.10, Jcr4S26504.10, Jcr4S02338.30, Jcr4S03889.20, Jcr4S04916.10, Jcr4S01510.60, Jcr4S00733.40, Jcr4S06254.50, Jcr4S07206.20, Jcr4S28485.20, Jcr4S26424.10, Jcr4S05618.10,
Jcr4S01623.40, Jcr4S00572.10, Jcr4S13815.40, Jcr4S16237.30, Jcr4U29848.10, Jcr4S00065.30, Jcr4S06412.30, Jcr4S06333.20, Jcr4S01509.30, Jcr4S09315.40, Jcr4S03530.20, Jcr4U28830.10, Jcr4S00433.70, Jcr4U30699.10, Jcr4S02405.40, Jcr4S00395.110, Jcr4S00521.10, Jcr4S06775.30, Jcr4S05417.10, Jcr4S07175.30, Jcr4S10443.20, Jcr4S02693.10, Jcr4S01567.130, Jcr4S26860.20, Jcr4S02545.40,
Jcr4S00091.60, Jcr4S00284.20, Jcr4U29215.20, Jcr4S00008.250, Jcr4S06478.20, Jcr4S07242.30, Jcr4S17007.20, Jcr4S02184.10, Jcr4S00235.40, Jcr4S04717.60, Jcr4S00134.10, Jcr4S10245.10, Jcr4S12657.20, Jcr4U31009.20, Jcr4S06377.40, Jcr4S15865.10, Jcr4S06307.10, Jcr4S09430.10, Jcr4S00317.60, Jcr4S10707.10, Jcr4S04126.10, Jcr4S01272.80, Jcr4S00247.50, Jcr4S20778.10, Jcr4S20749.20,
Jcr4S08455.10, Jcr4S13590.50, Jcr4S19792.20, Jcr4S00467.100, Jcr4S00524.100, Jcr4S26247.10, Jcr4S08464.20, Jcr4S00022.20, Jcr4S06298.10, Jcr4S00690.80, Jcr4S09687.20, Jcr4S01040.30, Jcr4S03756.10, Jcr4S03804.20, Jcr4S07297.30, Jcr4S02006.10, Jcr4S00171.150, Jcr4S01065.50, Jcr4S17014.50, Jcr4S00152.80, Jcr4S00168.30, Jcr4S00916.80, Jcr4S05865.10, Jcr4S10825.10, Jcr4S11597.30,
Jcr4S09385.60, Jcr4S15729.10, Jcr4S13140.30, Jcr4S07248.20, Jcr4S06403.10, Jcr4S00571.20, Jcr4S02166.20, Jcr4S04257.30, Jcr4S09416.40, Jcr4S00669.30, Jcr4S01026.90, Jcr4S05433.30, Jcr4S02222.30, Jcr4S05243.10, Jcr4S05024.30, Jcr4S14831.40, Jcr4S20889.20, Jcr4S26802.10, Jcr4S00135.60, Jcr4S01314.70, Jcr4S00922.110, Jcr4S00084.10, Jcr4S09308.20, Jcr4S15809.20, Jcr4S08309.10,
Jcr4S18001.20, Jcr4S20733.20, Jcr4S00047.30, Jcr4S07858.10, Jcr4S06257.10, Jcr4S00162.40, Jcr4S04332.40, Jcr4S03369.40, Jcr4S01930.50, Jcr4S25231.20, Jcr4S02313.10, Jcr4S06264.40, Jcr4S01906.30, Jcr4S07273.30, Jcr4S04377.10, Jcr4S04298.10, Jcr4U30625.10, Jcr4S03159.20, Jcr4S02662.10, Jcr4S01338.80, Jcr4S05652.10, Jcr4S19556.10, Jcr4S12588.10, Jcr4S19775.20, Jcr4S08664.10,
Jcr4S13032.10, Jcr4U29827.10, Jcr4S03773.30, Jcr4S20312.20, Jcr4S06249.20, Jcr4S00199.10, Jcr4S02398.20, Jcr4S00902.40, Jcr4S00275.90, Jcr4S00067.200, Jcr4S02103.60, Jcr4S00774.10, Jcr4S19539.20, Jcr4S00853.60, Jcr4S19092.20, Jcr4S08847.20, Jcr4S28330.20, Jcr4S06252.30, Jcr4S00074.190, Jcr4S01842.40, Jcr4S16089.30, Jcr4S01590.120, Jcr4S07416.10, Jcr4S00382.10, Jcr4S10546.10,
Jcr4S27126.10, Jcr4S00026.30, Jcr4S26619.30, Jcr4S09010.20, Jcr4S14804.10, Jcr4S00320.60, Jcr4S16285.20, Jcr4S16837.10, Jcr4S08563.10, Jcr4S04485.10, Jcr4S13007.10, Jcr4S23214.10, Jcr4S01385.40, Jcr4S00294.20, Jcr4S05835.10, Jcr4S02643.60, Jcr4S00056.40, Jcr4S05733.10, Jcr4S02633.10, Jcr4S03100.10, Jcr4S00780.30, Jcr4S05418.20, Jcr4S08561.10, Jcr4U33694.10, Jcr4S01553.40,
Jcr4S00435.90, Jcr4S11315.20, Jcr4S15150.20, Jcr4S11983.10, Jcr4S00006.200, Jcr4S11139.20, Jcr4S00192.70, Jcr4S01233.20, Jcr4S18330.10, Jcr4S00071.140, Jcr4S09608.10, Jcr4S02610.10, Jcr4S00591.130, Jcr4S05961.40, Jcr4U29185.20, Jcr4S13588.10, Jcr4S06427.10, Jcr4S03670.30, Jcr4U28881.20, Jcr4S01749.50, Jcr4S27769.10, Jcr4S25956.20, Jcr4S11239.20, Jcr4U29424.20, Jcr4S09739.20,
Jcr4U28959.10, Jcr4S00241.120, Jcr4U36220.10, Jcr4S03145.10, Jcr4S04571.30, Jcr4S16390.10, Jcr4S00202.10, Jcr4S00066.300, Jcr4S00724.70, Jcr4S04547.30, Jcr4S05512.10, Jcr4S17014.20, Jcr4S02167.40, Jcr4S01533.60, Jcr4S02092.50, Jcr4S02168.10, Jcr4S21144.20, Jcr4S03563.20, Jcr4S10515.20, Jcr4S01612.20, Jcr4S01071.50, Jcr4S08467.30, Jcr4S23198.20, Jcr4S25001.10, Jcr4S02834.10,
Jcr4U37290.10, Jcr4U29547.10, Jcr4S18421.10, Jcr4S11770.10, Jcr4S08579.40, Jcr4S05069.20, Jcr4S21344.30, Jcr4S01198.40, Jcr4S03192.20, Jcr4S00223.100, Jcr4S08000.10, Jcr4S03637.20, Jcr4S00041.10, Jcr4S25528.20, Jcr4S01449.10, Jcr4S00271.70, Jcr4S26574.20, Jcr4S00786.70, Jcr4S07053.10, Jcr4S00118.20, Jcr4S00492.10, Jcr4S06996.20, Jcr4S06215.20, Jcr4S02216.20, Jcr4U29935.20,
Jcr4S00004.250, Jcr4S08654.40, Jcr4S00818.70, Jcr4S26024.10, Jcr4S02302.20, Jcr4U36273.10, Jcr4S00333.50, Jcr4S20514.10, Jcr4S13496.10, Jcr4S00352.30, Jcr4S17543.10, Jcr4S03911.30, Jcr4S09337.10, Jcr4S00388.80, Jcr4S26846.20, Jcr4S02918.10, Jcr4S00561.50, Jcr4S06312.10, Jcr4S07358.40, Jcr4U29418.30, Jcr4S00052.170, Jcr4S00305.20, Jcr4S15374.10, Jcr4S13370.20, Jcr4S00094.150,
Jcr4S08246.30, Jcr4S00356.90, Jcr4S00809.60, Jcr4S04920.10, Jcr4S01503.50, Jcr4S00353.20, Jcr4S00228.10, Jcr4S27247.10, Jcr4S18361.10, Jcr4S00037.270, Jcr4S05228.30, Jcr4S13303.30, Jcr4S04220.50, Jcr4S00335.90, Jcr4S00117.100, Jcr4S10795.20, Jcr4S01949.30, Jcr4S19957.10, Jcr4S28068.10, Jcr4S08318.10, Jcr4S04545.10, Jcr4S01849.20, Jcr4S05005.30, Jcr4S03225.10, Jcr4S04506.10,
Jcr4S03342.20, Jcr4U38166.10, Jcr4S23363.10, Jcr4S01809.20, Jcr4S26950.10, Jcr4S00752.90, Jcr4S28177.20, Jcr4S00136.120, Jcr4S01644.60, Jcr4S19945.20, Jcr4S02022.20, Jcr4S03178.10, Jcr4S09214.10, Jcr4S01731.30, Jcr4S00001.40, Jcr4S03164.10, Jcr4S00364.30, Jcr4S01531.40, Jcr4S14422.20, Jcr4S20287.10, Jcr4S06574.20, Jcr4S01233.70, Jcr4U33899.10, Jcr4S16790.10, Jcr4S07022.20,
Jcr4S07489.10, Jcr4S17915.10, Jcr4S04321.10, Jcr4S03362.10, Jcr4S02814.10, Jcr4S01269.20, Jcr4S23011.10, Jcr4S07606.10, Jcr4S02986.20, Jcr4S17047.30, Jcr4S06740.20, Jcr4S10673.10, Jcr4S00816.70, Jcr4S01067.20, Jcr4S08046.20, Jcr4S07284.20, Jcr4S00241.80, Jcr4S04351.10, Jcr4S21220.20, Jcr4S01234.60, Jcr4U31925.10, Jcr4S09315.20, Jcr4S26902.10, Jcr4S25011.10, Jcr4S07424.10,
Jcr4S01606.20, Jcr4S04435.20, Jcr4S26537.20, Jcr4S04196.30, Jcr4S01979.10, Jcr4S08574.20, Jcr4S00409.130, Jcr4S03835.20, Jcr4S01756.60, Jcr4S01118.30, Jcr4S07170.30, Jcr4S20976.10, Jcr4S19208.20, Jcr4S01506.50, Jcr4S05298.40, Jcr4S20396.10, Jcr4S03483.30, Jcr4S16788.30, Jcr4S01062.60, Jcr4S00871.10, Jcr4S00433.30, Jcr4S07319.10, Jcr4S02457.10, Jcr4S05362.10, Jcr4S04909.10,
Jcr4S04230.30, Jcr4S00835.30, Jcr4S00001.230, Jcr4S00868.50, Jcr4S00012.230, Jcr4S13822.20, Jcr4S19114.10, Jcr4S28222.10, Jcr4S01962.20, Jcr4S00139.100, Jcr4S20728.40, Jcr4S13729.20, Jcr4S11276.50, Jcr4S07468.10, Jcr4S14286.10, Jcr4S03775.50, Jcr4S27009.10, Jcr4S23455.10, Jcr4S04386.10, Jcr4S21062.10, Jcr4S01659.20, Jcr4S13594.20, Jcr4S04437.20, Jcr4S00918.60, Jcr4U29933.20,
Jcr4S06171.10, Jcr4S01484.20, Jcr4S16801.20, Jcr4S00463.60, Jcr4S26098.30, Jcr4S08848.10, Jcr4S12678.10, Jcr4S00005.20, Jcr4S00318.70, Jcr4S01065.40, Jcr4S10672.20, Jcr4S04739.50, Jcr4S02339.40, Jcr4S00592.20, Jcr4U30566.10, Jcr4U29920.10, Jcr4S01991.20, Jcr4S02498.20, Jcr4S28423.30, Jcr4S05932.50, Jcr4S10970.30, Jcr4S00113.60, Jcr4U28951.10, Jcr4S04058.40, Jcr4S05032.10,
Jcr4S03585.20, Jcr4S00807.30, Jcr4S09144.20, Jcr4S00003.80, Jcr4S00295.150, Jcr4S01766.100, Jcr4S20959.10, Jcr4S16675.30, Jcr4S00964.80, Jcr4S02946.20, Jcr4S14420.20, Jcr4S09740.10, Jcr4S00484.10, Jcr4S00361.30, Jcr4U29822.20, Jcr4S02757.10, Jcr4S03190.30, Jcr4S03534.20, Jcr4S06767.10, Jcr4S00408.30, Jcr4S02019.10, Jcr4S00614.20, Jcr4S16041.10, Jcr4S01616.30, Jcr4S22626.10
